Succinyl-CoA degradation in Erpetoichthys calabaricus

Class: Ketone metabolism. Proteins placed by automatic annotation (unreviewed entries).

Sub-pathway: acetoacetyl-CoA from succinyl-CoA
Step 1 of 1: 3-oxoacid CoA-transferase (EC 2.8.3.5). Genes: OXCT2 (A0A8C4SD03)
  a 3-oxo acid + succinyl-CoA = a 3-oxoacyl-CoA + succinate [RHEA:24564]
  acetoacetate + succinyl-CoA = acetoacetyl-CoA + succinate [RHEA:25480]
